XMP biosynthesis via de novo pathway in Thermobifida cellulosilytica TB100

Class: Purine metabolism. Proteins placed by automatic annotation (unreviewed entries).

Sub-pathway: XMP from IMP
Step 1 of 1: IMP dehydrogenase (EC 1.1.1.205). Genes: guaB (AC529_04425, A0A147KKS6)
  IMP + NAD(+) + H2O = XMP + NADH + H(+) [RHEA:11708]
